GAPFILLING (hanpo-GEM): Glycerophospholipid metabolism (part 5 of 5)
Organism: Ogataea polymorpha
557 reactions and 34 genes.

429. PS decarboxylase (1-16:1, 2-18:1), vacuolar membrane (r_2485), EC 4.1.1.65
   H+ + phosphatidyl-L-serine (1-16:1, 2-18:1) -> CO2 + phosphatidylethanolamine (1-16:1, 2-18:1)  (vacuolar membrane)
   Genes: Hanpo2_80959
   Note: Included by getModelFromHomology

430. PS decarboxylase (1-18:0, 2-18:1), vacuolar membrane (r_2486), EC 4.1.1.65
   H+ + phosphatidyl-L-serine (1-18:0, 2-18:1) -> CO2 + phosphatidylethanolamine (1-18:0, 2-18:1)  (vacuolar membrane)
   Genes: Hanpo2_80959
   Note: Included by getModelFromHomology

431. PS decarboxylase (1-18:1, 2-18:1), vacuolar membrane (r_2487), EC 4.1.1.65
   H+ + phosphatidyl-L-serine (1-18:1, 2-18:1) -> CO2 + phosphatidylethanolamine (1-18:1, 2-18:1)  (vacuolar membrane)
   Genes: Hanpo2_80959
   Note: Included by getModelFromHomology

432. PC phospholipase B (1-16:0, 2-16:1), cell envelope (r_3034), EC 3.1.1.5
   phosphatidylcholine (1-16:0, 2-16:1) + H2O -> H+ + 1-acylglycerophosphocholine (16:0) + palmitoleate  (cell envelope)
   Genes: Hanpo2_15456
   Note: Included by getModelFromHomology

433. LPC phospholipase B (16:0), cell envelope (r_3042), EC 3.1.1.5
   H2O + 1-acylglycerophosphocholine (16:0) -> H+ + sn-glycero-3-phosphocholine + palmitate  (cell envelope)
   Genes: Hanpo2_15456
   Note: Included by getModelFromHomology

434. PC phospholipase B (1-16:1, 2-16:1), cell envelope (r_3035), EC 3.1.1.5
   H2O + phosphatidylcholine (1-16:1, 2-16:1) -> H+ + palmitoleate + 1-acylglycerophosphocholine (16:1)  (cell envelope)
   Genes: Hanpo2_15456
   Note: Included by getModelFromHomology

435. LPC phospholipase B (16:1), cell envelope (r_3043), EC 3.1.1.5
   H2O + 1-acylglycerophosphocholine (16:1) -> H+ + sn-glycero-3-phosphocholine + palmitoleate  (cell envelope)
   Genes: Hanpo2_15456
   Note: Included by getModelFromHomology

436. PC phospholipase B (1-18:0, 2-16:1), cell envelope (r_3036), EC 3.1.1.5
   H2O + phosphatidylcholine (1-18:0, 2-16:1) -> H+ + palmitoleate + 1-acylglycerophosphocholine (18:0)  (cell envelope)
   Genes: Hanpo2_15456
   Note: Included by getModelFromHomology

437. LPC phospholipase B (18:0), cell envelope (r_3044), EC 3.1.1.5
   H2O + 1-acylglycerophosphocholine (18:0) -> H+ + sn-glycero-3-phosphocholine + stearate  (cell envelope)
   Genes: Hanpo2_15456
   Note: Included by getModelFromHomology

438. PC phospholipase B (1-18:1, 2-16:1), cell envelope (r_3037), EC 3.1.1.5
   H2O + phosphatidylcholine (1-18:1, 2-16:1) -> H+ + palmitoleate + 1-acylglycerophosphocholine (18:1)  (cell envelope)
   Genes: Hanpo2_15456
   Note: Included by getModelFromHomology

439. LPC phospholipase B (18:1), cell envelope (r_3045), EC 3.1.1.5
   H2O + 1-acylglycerophosphocholine (18:1) -> H+ + sn-glycero-3-phosphocholine + oleate  (cell envelope)
   Genes: Hanpo2_15456
   Note: Included by getModelFromHomology

440. PC phospholipase B (1-16:0, 2-18:1), cell envelope (r_3038), EC 3.1.1.5
   H2O + phosphatidylcholine (1-16:0, 2-18:1) -> H+ + 1-acylglycerophosphocholine (16:0) + oleate  (cell envelope)
   Genes: Hanpo2_15456
   Note: Included by getModelFromHomology

441. PC phospholipase B (1-16:1, 2-18:1), cell envelope (r_3039), EC 3.1.1.5
   H2O + phosphatidylcholine (1-16:1, 2-18:1) -> H+ + 1-acylglycerophosphocholine (16:1) + oleate  (cell envelope)
   Genes: Hanpo2_15456
   Note: Included by getModelFromHomology

442. PC phospholipase B (1-18:0, 2-18:1), cell envelope (r_3040), EC 3.1.1.5
   H2O + phosphatidylcholine (1-18:0, 2-18:1) -> H+ + 1-acylglycerophosphocholine (18:0) + oleate  (cell envelope)
   Genes: Hanpo2_15456
   Note: Included by getModelFromHomology

443. PC phospholipase B (1-18:1, 2-18:1), cell envelope (r_3041), EC 3.1.1.5
   H2O + phosphatidylcholine (1-18:1, 2-18:1) -> H+ + 1-acylglycerophosphocholine (18:1) + oleate  (cell envelope)
   Genes: Hanpo2_15456
   Note: Included by getModelFromHomology

444. PE phospholipase B (1-16:0, 2-16:1), cell envelope (r_3046), EC 3.1.1.5
   H2O + phosphatidylethanolamine (1-16:0, 2-16:1) -> H+ + palmitoleate + 1-acylglycerophosphoethanolamine (16:0)  (cell envelope)
   Genes: Hanpo2_15456
   Note: Included by getModelFromHomology

445. LPE phospholipase B (16:0), cell envelope (r_3054), EC 3.1.1.5
   H2O + 1-acylglycerophosphoethanolamine (16:0) -> H+ + palmitate + sn-glycero-3-phosphoethanolamine  (cell envelope)
   Genes: Hanpo2_15456
   Note: Included by getModelFromHomology

446. PE phospholipase B (1-16:1, 2-16:1), cell envelope (r_3047), EC 3.1.1.5
   H2O + phosphatidylethanolamine (1-16:1, 2-16:1) -> H+ + palmitoleate + 1-acylglycerophosphoethanolamine (16:1)  (cell envelope)
   Genes: Hanpo2_15456
   Note: Included by getModelFromHomology

447. LPE phospholipase B (16:1), cell envelope (r_3055), EC 3.1.1.5
   H2O + 1-acylglycerophosphoethanolamine (16:1) -> H+ + palmitoleate + sn-glycero-3-phosphoethanolamine  (cell envelope)
   Genes: Hanpo2_15456
   Note: Included by getModelFromHomology

448. PE phospholipase B (1-18:0, 2-16:1), cell envelope (r_3048), EC 3.1.1.5
   H2O + phosphatidylethanolamine (1-18:0, 2-16:1) -> H+ + palmitoleate + 1-acylglycerophosphoethanolamine (18:0)  (cell envelope)
   Genes: Hanpo2_15456
   Note: Included by getModelFromHomology

449. LPE phospholipase B (18:0), cell envelope (r_3056), EC 3.1.1.5
   H2O + 1-acylglycerophosphoethanolamine (18:0) -> H+ + stearate + sn-glycero-3-phosphoethanolamine  (cell envelope)
   Genes: Hanpo2_15456
   Note: Included by getModelFromHomology

450. PE phospholipase B (1-18:1, 2-16:1), cell envelope (r_3049), EC 3.1.1.5
   H2O + phosphatidylethanolamine (1-18:1, 2-16:1) -> H+ + palmitoleate + 1-acylglycerophosphoethanolamine (18:1)  (cell envelope)
   Genes: Hanpo2_15456
   Note: Included by getModelFromHomology

451. LPE phospholipase B (18:1), cell envelope (r_3057), EC 3.1.1.5
   H2O + 1-acylglycerophosphoethanolamine (18:1) -> H+ + oleate + sn-glycero-3-phosphoethanolamine  (cell envelope)
   Genes: Hanpo2_15456
   Note: Included by getModelFromHomology

452. PE phospholipase B (1-16:0, 2-18:1), cell envelope (r_3050), EC 3.1.1.5
   H2O + phosphatidylethanolamine (1-16:0, 2-18:1) -> H+ + oleate + 1-acylglycerophosphoethanolamine (16:0)  (cell envelope)
   Genes: Hanpo2_15456
   Note: Included by getModelFromHomology

453. PE phospholipase B (1-16:1, 2-18:1), cell envelope (r_3051), EC 3.1.1.5
   H2O + phosphatidylethanolamine (1-16:1, 2-18:1) -> H+ + oleate + 1-acylglycerophosphoethanolamine (16:1)  (cell envelope)
   Genes: Hanpo2_15456
   Note: Included by getModelFromHomology

454. PE phospholipase B (1-18:0, 2-18:1), cell envelope (r_3052), EC 3.1.1.5
   H2O + phosphatidylethanolamine (1-18:0, 2-18:1) -> H+ + oleate + 1-acylglycerophosphoethanolamine (18:0)  (cell envelope)
   Genes: Hanpo2_15456
   Note: Included by getModelFromHomology

455. PE phospholipase B (1-18:1, 2-18:1), cell envelope (r_3053), EC 3.1.1.5
   H2O + phosphatidylethanolamine (1-18:1, 2-18:1) -> H+ + oleate + 1-acylglycerophosphoethanolamine (18:1)  (cell envelope)
   Genes: Hanpo2_15456
   Note: Included by getModelFromHomology

456. PS phospholipase B (1-16:0, 2-16:1), cell envelope (r_3058), EC 3.1.1.5
   H2O + phosphatidyl-L-serine (1-16:0, 2-16:1) -> H+ + palmitoleate + 1-acylglycerophosphoserine (16:0)  (cell envelope)
   Genes: Hanpo2_15456
   Note: Included by getModelFromHomology

457. LPS phospholipase B (16:0), cell envelope (r_3066), EC 3.1.1.5
   H2O + 1-acylglycerophosphoserine (16:0) -> H+ + palmitate + sn-glycero-3-phosphoserine  (cell envelope)
   Genes: Hanpo2_15456
   Note: Included by getModelFromHomology

458. PS phospholipase B (1-16:1, 2-16:1), cell envelope (r_3059), EC 3.1.1.5
   H2O + phosphatidyl-L-serine (1-16:1, 2-16:1) -> H+ + palmitoleate + 1-acylglycerophosphoserine (16:1)  (cell envelope)
   Genes: Hanpo2_15456
   Note: Included by getModelFromHomology

459. LPS phospholipase B (16:1), cell envelope (r_3067), EC 3.1.1.5
   H2O + 1-acylglycerophosphoserine (16:1) -> H+ + palmitoleate + sn-glycero-3-phosphoserine  (cell envelope)
   Genes: Hanpo2_15456
   Note: Included by getModelFromHomology

460. PS phospholipase B (1-18:0, 2-16:1), cell envelope (r_3060), EC 3.1.1.5
   H2O + phosphatidyl-L-serine (1-18:0, 2-16:1) -> H+ + palmitoleate + 1-acylglycerophosphoserine (18:0)  (cell envelope)
   Genes: Hanpo2_15456
   Note: Included by getModelFromHomology

461. LPS phospholipase B (18:0), cell envelope (r_3068), EC 3.1.1.5
   H2O + 1-acylglycerophosphoserine (18:0) -> H+ + stearate + sn-glycero-3-phosphoserine  (cell envelope)
   Genes: Hanpo2_15456
   Note: Included by getModelFromHomology

462. PS phospholipase B (1-18:1, 2-16:1), cell envelope (r_3061), EC 3.1.1.5
   H2O + phosphatidyl-L-serine (1-18:1, 2-16:1) -> H+ + palmitoleate + 1-acylglycerophosphoserine (18:1)  (cell envelope)
   Genes: Hanpo2_15456
   Note: Included by getModelFromHomology

463. LPS phospholipase B (18:1), cell envelope (r_3069), EC 3.1.1.5
   H2O + 1-acylglycerophosphoserine (18:1) -> H+ + oleate + sn-glycero-3-phosphoserine  (cell envelope)
   Genes: Hanpo2_15456
   Note: Included by getModelFromHomology

464. PS phospholipase B (1-16:0, 2-18:1), cell envelope (r_3062), EC 3.1.1.5
   H2O + phosphatidyl-L-serine (1-16:0, 2-18:1) -> H+ + oleate + 1-acylglycerophosphoserine (16:0)  (cell envelope)
   Genes: Hanpo2_15456
   Note: Included by getModelFromHomology

465. PS phospholipase B (1-16:1, 2-18:1), cell envelope (r_3063), EC 3.1.1.5
   H2O + phosphatidyl-L-serine (1-16:1, 2-18:1) -> H+ + oleate + 1-acylglycerophosphoserine (16:1)  (cell envelope)
   Genes: Hanpo2_15456
   Note: Included by getModelFromHomology

466. PS phospholipase B (1-18:0, 2-18:1), cell envelope (r_3064), EC 3.1.1.5
   H2O + phosphatidyl-L-serine (1-18:0, 2-18:1) -> H+ + oleate + 1-acylglycerophosphoserine (18:0)  (cell envelope)
   Genes: Hanpo2_15456
   Note: Included by getModelFromHomology

467. PS phospholipase B (1-18:1, 2-18:1), cell envelope (r_3065), EC 3.1.1.5
   H2O + phosphatidyl-L-serine (1-18:1, 2-18:1) -> H+ + oleate + 1-acylglycerophosphoserine (18:1)  (cell envelope)
   Genes: Hanpo2_15456
   Note: Included by getModelFromHomology

468. PI phospholipase B (1-16:0, 2-16:1), cell envelope (r_3070), EC 3.1.1.5
   1-phosphatidyl-1D-myo-inositol (1-16:0, 2-16:1) + H2O -> H+ + palmitoleate + 1-acylglycerophosphoinositol (16:0)  (cell envelope)
   Genes: Hanpo2_15456
   Note: Included by getModelFromHomology

469. LPI phospholipase B (16:0), cell envelope (r_3078), EC 3.1.1.5
   H2O + 1-acylglycerophosphoinositol (16:0) -> H+ + palmitate + 1-(sn-glycero-3-phospho)-1D-myo-inositol  (cell envelope)
   Genes: Hanpo2_15456
   Note: Included by getModelFromHomology

470. PI phospholipase B (1-16:1, 2-16:1), cell envelope (r_3071), EC 3.1.1.5
   1-phosphatidyl-1D-myo-inositol (1-16:1, 2-16:1) + H2O -> H+ + palmitoleate + 1-acylglycerophosphoinositol (16:1)  (cell envelope)
   Genes: Hanpo2_15456
   Note: Included by getModelFromHomology

471. LPI phospholipase B (16:1), cell envelope (r_3079), EC 3.1.1.5
   H2O + 1-acylglycerophosphoinositol (16:1) -> H+ + palmitoleate + 1-(sn-glycero-3-phospho)-1D-myo-inositol  (cell envelope)
   Genes: Hanpo2_15456
   Note: Included by getModelFromHomology

472. PI phospholipase B (1-18:0, 2-16:1), cell envelope (r_3072), EC 3.1.1.5
   1-phosphatidyl-1D-myo-inositol (1-18:0, 2-16:1) + H2O -> H+ + palmitoleate + 1-acylglycerophosphoinositol (18:0)  (cell envelope)
   Genes: Hanpo2_15456
   Note: Included by getModelFromHomology

473. LPI phospholipase B (18:0), cell envelope (r_3080), EC 3.1.1.5
   H2O + 1-acylglycerophosphoinositol (18:0) -> H+ + stearate + 1-(sn-glycero-3-phospho)-1D-myo-inositol  (cell envelope)
   Genes: Hanpo2_15456
   Note: Included by getModelFromHomology

474. PI phospholipase B (1-18:1, 2-16:1), cell envelope (r_3073), EC 3.1.1.5
   1-phosphatidyl-1D-myo-inositol (1-18:1, 2-16:1) + H2O -> H+ + palmitoleate + 1-acylglycerophosphoinositol (18:1)  (cell envelope)
   Genes: Hanpo2_15456
   Note: Included by getModelFromHomology

475. LPI phospholipase B (18:1), cell envelope (r_3081), EC 3.1.1.5
   H2O + 1-acylglycerophosphoinositol (18:1) -> H+ + oleate + 1-(sn-glycero-3-phospho)-1D-myo-inositol  (cell envelope)
   Genes: Hanpo2_15456
   Note: Included by getModelFromHomology

476. PI phospholipase B (1-16:0, 2-18:1), cell envelope (r_3074), EC 3.1.1.5
   1-phosphatidyl-1D-myo-inositol (1-16:0, 2-18:1) + H2O -> H+ + oleate + 1-acylglycerophosphoinositol (16:0)  (cell envelope)
   Genes: Hanpo2_15456
   Note: Included by getModelFromHomology

477. PI phospholipase B (1-16:1, 2-18:1), cell envelope (r_3075), EC 3.1.1.5
   1-phosphatidyl-1D-myo-inositol (1-16:1, 2-18:1) + H2O -> H+ + oleate + 1-acylglycerophosphoinositol (16:1)  (cell envelope)
   Genes: Hanpo2_15456
   Note: Included by getModelFromHomology

478. PI phospholipase B (1-18:0, 2-18:1), cell envelope (r_3076), EC 3.1.1.5
   1-phosphatidyl-1D-myo-inositol (1-18:0, 2-18:1) + H2O -> H+ + oleate + 1-acylglycerophosphoinositol (18:0)  (cell envelope)
   Genes: Hanpo2_15456
   Note: Included by getModelFromHomology

479. PI phospholipase B (1-18:1, 2-18:1), cell envelope (r_3077), EC 3.1.1.5
   1-phosphatidyl-1D-myo-inositol (1-18:1, 2-18:1) + H2O -> H+ + oleate + 1-acylglycerophosphoinositol (18:1)  (cell envelope)
   Genes: Hanpo2_15456
   Note: Included by getModelFromHomology

480. PC phospholipase D (1-16:0, 2-16:1), cell envelope (r_3104), EC 3.1.4.4
   phosphatidylcholine (1-16:0, 2-16:1) + H2O -> choline + H+ + phosphatidate (1-16:0, 2-16:1)  (cell envelope)
   Genes: Hanpo2_97364
   Note: Included by getModelFromHomology

481. PC phospholipase D (1-16:1, 2-16:1), cell envelope (r_3105), EC 3.1.4.4
   H2O + phosphatidylcholine (1-16:1, 2-16:1) -> choline + H+ + phosphatidate (1-16:1, 2-16:1)  (cell envelope)
   Genes: Hanpo2_97364
   Note: Included by getModelFromHomology

482. PC phospholipase D (1-18:0, 2-16:1), cell envelope (r_3106), EC 3.1.4.4
   H2O + phosphatidylcholine (1-18:0, 2-16:1) -> choline + H+ + phosphatidate (1-18:0, 2-16:1)  (cell envelope)
   Genes: Hanpo2_97364
   Note: Included by getModelFromHomology

483. PC phospholipase D (1-18:1, 2-16:1), cell envelope (r_3107), EC 3.1.4.4
   H2O + phosphatidylcholine (1-18:1, 2-16:1) -> choline + H+ + phosphatidate (1-18:1, 2-16:1)  (cell envelope)
   Genes: Hanpo2_97364
   Note: Included by getModelFromHomology

484. PC phospholipase D (1-16:0, 2-18:1), cell envelope (r_3108), EC 3.1.4.4
   H2O + phosphatidylcholine (1-16:0, 2-18:1) -> choline + H+ + phosphatidate (1-16:0, 2-18:1)  (cell envelope)
   Genes: Hanpo2_97364
   Note: Included by getModelFromHomology

485. PC phospholipase D (1-16:1, 2-18:1), cell envelope (r_3109), EC 3.1.4.4
   H2O + phosphatidylcholine (1-16:1, 2-18:1) -> choline + H+ + phosphatidate (1-16:1, 2-18:1)  (cell envelope)
   Genes: Hanpo2_97364
   Note: Included by getModelFromHomology

486. PC phospholipase D (1-18:0, 2-18:1), cell envelope (r_3110), EC 3.1.4.4
   H2O + phosphatidylcholine (1-18:0, 2-18:1) -> choline + H+ + phosphatidate (1-18:0, 2-18:1)  (cell envelope)
   Genes: Hanpo2_97364
   Note: Included by getModelFromHomology

487. PC phospholipase D (1-18:1, 2-18:1), cell envelope (r_3111), EC 3.1.4.4
   H2O + phosphatidylcholine (1-18:1, 2-18:1) -> choline + H+ + phosphatidate (1-18:1, 2-18:1)  (cell envelope)
   Genes: Hanpo2_97364
   Note: Included by getModelFromHomology

488. DGPP phosphatase (1-16:0, 2-16:1), vacuolar membrane (r_3224), EC 3.1.3.4, 3.1.3.81
   H2O + 1,2-diacylglycerol 3-diphosphate (1-16:0, 2-16:1) -> phosphatidate (1-16:0, 2-16:1) + phosphate + H+  (vacuolar membrane)
   Genes: Hanpo2_103253 or Hanpo2_7041
   Note: Included by getModelFromHomology

489. PA phosphatase (1-16:0, 2-16:1), vacuolar membrane (r_2352), EC 3.1.3.4, 3.1.3.81
   phosphatidate (1-16:0, 2-16:1) + H2O -> phosphate + diglyceride (1-16:0, 2-16:1)  (vacuolar membrane)
   Genes: Hanpo2_103253 or Hanpo2_7041
   Note: Included by getModelFromHomology

490. DGPP phosphatase (1-16:1, 2-16:1), vacuolar membrane (r_3225), EC 3.1.3.4, 3.1.3.81
   H2O + 1,2-diacylglycerol 3-diphosphate (1-16:1, 2-16:1) -> phosphate + phosphatidate (1-16:1, 2-16:1) + H+  (vacuolar membrane)
   Genes: Hanpo2_103253 or Hanpo2_7041
   Note: Included by getModelFromHomology

491. PA phosphatase (1-16:1, 2-16:1), vacuolar membrane (r_2354), EC 3.1.3.4, 3.1.3.81
   H2O + phosphatidate (1-16:1, 2-16:1) -> phosphate + diglyceride (1-16:1, 2-16:1)  (vacuolar membrane)
   Genes: Hanpo2_103253 or Hanpo2_7041
   Note: Included by getModelFromHomology

492. DGPP phosphatase (1-18:0, 2-16:1), vacuolar membrane (r_3226), EC 3.1.3.4, 3.1.3.81
   H2O + 1,2-diacylglycerol 3-diphosphate (1-18:0, 2-16:1) -> phosphate + phosphatidate (1-18:0, 2-16:1) + H+  (vacuolar membrane)
   Genes: Hanpo2_103253 or Hanpo2_7041
   Note: Included by getModelFromHomology

493. PA phosphatase (1-18:0, 2-16:1), vacuolar membrane (r_2356), EC 3.1.3.4, 3.1.3.81
   H2O + phosphatidate (1-18:0, 2-16:1) -> phosphate + diglyceride (1-18:0, 2-16:1)  (vacuolar membrane)
   Genes: Hanpo2_103253 or Hanpo2_7041
   Note: Included by getModelFromHomology

494. DGPP phosphatase (1-18:1, 2-16:1), vacuolar membrane (r_3227), EC 3.1.3.4, 3.1.3.81
   H2O + 1,2-diacylglycerol 3-diphosphate (1-18:1, 2-16:1) -> phosphate + phosphatidate (1-18:1, 2-16:1) + H+  (vacuolar membrane)
   Genes: Hanpo2_103253 or Hanpo2_7041
   Note: Included by getModelFromHomology

495. PA phosphatase (1-18:1, 2-16:1), vacuolar membrane (r_2358), EC 3.1.3.4, 3.1.3.81
   H2O + phosphatidate (1-18:1, 2-16:1) -> phosphate + diglyceride (1-18:1, 2-16:1)  (vacuolar membrane)
   Genes: Hanpo2_103253 or Hanpo2_7041
   Note: Included by getModelFromHomology

496. DGPP phosphatase (1-16:0, 2-18:1), vacuolar membrane (r_3228), EC 3.1.3.4, 3.1.3.81
   H2O + 1,2-diacylglycerol 3-diphosphate (1-16:0, 2-18:1) -> phosphate + phosphatidate (1-16:0, 2-18:1) + H+  (vacuolar membrane)
   Genes: Hanpo2_103253 or Hanpo2_7041
   Note: Included by getModelFromHomology

497. PA phosphatase (1-16:0, 2-18:1), vacuolar membrane (r_2353), EC 3.1.3.4, 3.1.3.81
   H2O + phosphatidate (1-16:0, 2-18:1) -> phosphate + diglyceride (1-16:0, 2-18:1)  (vacuolar membrane)
   Genes: Hanpo2_103253 or Hanpo2_7041
   Note: Included by getModelFromHomology

498. DGPP phosphatase (1-16:1, 2-18:1), vacuolar membrane (r_3229), EC 3.1.3.4, 3.1.3.81
   H2O + 1,2-diacylglycerol 3-diphosphate (1-16:1, 2-18:1) -> phosphate + phosphatidate (1-16:1, 2-18:1) + H+  (vacuolar membrane)
   Genes: Hanpo2_103253 or Hanpo2_7041
   Note: Included by getModelFromHomology

499. PA phosphatase (1-16:1, 2-18:1), vacuolar membrane (r_2355), EC 3.1.3.4, 3.1.3.81
   H2O + phosphatidate (1-16:1, 2-18:1) -> phosphate + diglyceride (1-16:1, 2-18:1)  (vacuolar membrane)
   Genes: Hanpo2_103253 or Hanpo2_7041
   Note: Included by getModelFromHomology

500. DGPP phosphatase (1-18:0, 2-18:1), vacuolar membrane (r_3230), EC 3.1.3.4, 3.1.3.81
   H2O + 1,2-diacylglycerol 3-diphosphate (1-18:0, 2-18:1) -> phosphate + phosphatidate (1-18:0, 2-18:1) + H+  (vacuolar membrane)
   Genes: Hanpo2_103253 or Hanpo2_7041
   Note: Included by getModelFromHomology

501. PA phosphatase (1-18:0, 2-18:1), vacuolar membrane (r_2357), EC 3.1.3.4, 3.1.3.81
   H2O + phosphatidate (1-18:0, 2-18:1) -> phosphate + diglyceride (1-18:0, 2-18:1)  (vacuolar membrane)
   Genes: Hanpo2_103253 or Hanpo2_7041
   Note: Included by getModelFromHomology

502. DGPP phosphatase (1-18:1, 2-18:1), vacuolar membrane (r_3231), EC 3.1.3.4, 3.1.3.81
   H2O + 1,2-diacylglycerol 3-diphosphate (1-18:1, 2-18:1) -> phosphate + phosphatidate (1-18:1, 2-18:1) + H+  (vacuolar membrane)
   Genes: Hanpo2_103253 or Hanpo2_7041
   Note: Included by getModelFromHomology

503. PA phosphatase (1-18:1, 2-18:1), vacuolar membrane (r_2359), EC 3.1.3.4, 3.1.3.81
   H2O + phosphatidate (1-18:1, 2-18:1) -> phosphate + diglyceride (1-18:1, 2-18:1)  (vacuolar membrane)
   Genes: Hanpo2_103253 or Hanpo2_7041
   Note: Included by getModelFromHomology

504. lysoPA phosphatase (16:0), vacuolar membrane (r_3244), EC 3.1.3.4, 3.1.3.81
   H2O + 1-acyl-sn-glycerol 3-phosphate (16:0) -> phosphate + 1-monoglyceride (16:0)  (vacuolar membrane)
   Genes: Hanpo2_103253 or Hanpo2_7041
   Note: Included by getModelFromHomology

505. lysoPA phosphatase (16:1), vacuolar membrane (r_3245), EC 3.1.3.4, 3.1.3.81
   H2O + 1-acyl-sn-glycerol 3-phosphate (16:1) -> phosphate + 1-monoglyceride (16:1)  (vacuolar membrane)
   Genes: Hanpo2_103253 or Hanpo2_7041
   Note: Included by getModelFromHomology

506. lysoPA phosphatase (18:0), vacuolar membrane (r_3246), EC 3.1.3.4, 3.1.3.81
   H2O + 1-acyl-sn-glycerol 3-phosphate (18:0) -> phosphate + 1-monoglyceride (18:0)  (vacuolar membrane)
   Genes: Hanpo2_103253 or Hanpo2_7041
   Note: Included by getModelFromHomology

507. lysoPA phosphatase (18:1), vacuolar membrane (r_3247), EC 3.1.3.4, 3.1.3.81
   H2O + 1-acyl-sn-glycerol 3-phosphate (18:1) -> phosphate + 1-monoglyceride (18:1)  (vacuolar membrane)
   Genes: Hanpo2_103253 or Hanpo2_7041
   Note: Included by getModelFromHomology

508. TAG lipase (1-16:0, 2-16:1, 3-16:0), lipid particle (r_3264), EC 3.1.1.-, 3.1.1.3
   triglyceride (1-16:0, 2-16:1, 3-16:0) + H2O -> H+ + palmitate + diglyceride (1-16:0, 2-16:1)  (lipid particle)
   Genes: Hanpo2_16477 or Hanpo2_16495 or Hanpo2_99867
   Note: Included by getModelFromHomology

509. TAG lipase (1-16:0, 2-16:1, 3-16:1), lipid particle (r_3265), EC 3.1.1.-, 3.1.1.3
   triglyceride (1-16:0, 2-16:1, 3-16:1) + H2O -> H+ + palmitoleate + diglyceride (1-16:0, 2-16:1)  (lipid particle)
   Genes: Hanpo2_16477 or Hanpo2_99867 or Hanpo2_16477
   Note: Included by getModelFromHomology

510. TAG lipase (1-16:0, 2-16:1, 3-18:0), lipid particle (r_3266), EC 3.1.1.-, 3.1.1.3
   triglyceride (1-16:0, 2-16:1, 3-18:0) + H2O -> H+ + stearate + diglyceride (1-16:0, 2-16:1)  (lipid particle)
   Genes: Hanpo2_16477 or Hanpo2_99867 or Hanpo2_16477
   Note: Included by getModelFromHomology

511. TAG lipase (1-16:0, 2-16:1, 3-18:1), lipid particle (r_3267), EC 3.1.1.-, 3.1.1.3
   triglyceride (1-16:0, 2-16:1, 3-18:1) + H2O -> H+ + oleate + diglyceride (1-16:0, 2-16:1)  (lipid particle)
   Genes: Hanpo2_16477 or Hanpo2_99867 or Hanpo2_16477
   Note: Included by getModelFromHomology

512. TAG lipase (1-16:1, 2-16:1, 3-16:0), lipid particle (r_3268), EC 3.1.1.-, 3.1.1.3
   triglyceride (1-16:1, 2-16:1, 3-16:0) + H2O -> H+ + palmitate + diglyceride (1-16:1, 2-16:1)  (lipid particle)
   Genes: Hanpo2_16477 or Hanpo2_99867 or Hanpo2_16477
   Note: Included by getModelFromHomology

513. TAG lipase (1-16:1, 2-16:1, 3-16:1), lipid particle (r_3269), EC 3.1.1.-, 3.1.1.3
   triglyceride (1-16:1, 2-16:1, 3-16:1) + H2O -> H+ + palmitoleate + diglyceride (1-16:1, 2-16:1)  (lipid particle)
   Genes: Hanpo2_16477 or Hanpo2_99867 or Hanpo2_16477
   Note: Included by getModelFromHomology

514. TAG lipase (1-16:1, 2-16:1, 3-18:0), lipid particle (r_3270), EC 3.1.1.-, 3.1.1.3
   triglyceride (1-16:1, 2-16:1, 3-18:0) + H2O -> H+ + stearate + diglyceride (1-16:1, 2-16:1)  (lipid particle)
   Genes: Hanpo2_16477 or Hanpo2_99867 or Hanpo2_16477
   Note: Included by getModelFromHomology

515. TAG lipase (1-16:1, 2-16:1, 3-18:1), lipid particle (r_3271), EC 3.1.1.-, 3.1.1.3
   triglyceride (1-16:1, 2-16:1, 3-18:1) + H2O -> H+ + oleate + diglyceride (1-16:1, 2-16:1)  (lipid particle)
   Genes: Hanpo2_16477 or Hanpo2_99867 or Hanpo2_16477
   Note: Included by getModelFromHomology

516. TAG lipase (1-18:0, 2-16:1, 3-16:0), lipid particle (r_3272), EC 3.1.1.-, 3.1.1.3
   triglyceride (1-18:0, 2-16:1, 3-16:0) + H2O -> H+ + palmitate + diglyceride (1-18:0, 2-16:1)  (lipid particle)
   Genes: Hanpo2_16477 or Hanpo2_99867 or Hanpo2_16477
   Note: Included by getModelFromHomology

517. TAG lipase (1-18:0, 2-16:1, 3-16:1), lipid particle (r_3273), EC 3.1.1.-, 3.1.1.3
   triglyceride (1-18:0, 2-16:1, 3-16:1) + H2O -> H+ + palmitoleate + diglyceride (1-18:0, 2-16:1)  (lipid particle)
   Genes: Hanpo2_16477 or Hanpo2_99867 or Hanpo2_16477
   Note: Included by getModelFromHomology

518. TAG lipase (1-18:0, 2-16:1, 3-18:0), lipid particle (r_3274), EC 3.1.1.-, 3.1.1.3
   triglyceride (1-18:0, 2-16:1, 3-18:0) + H2O -> H+ + stearate + diglyceride (1-18:0, 2-16:1)  (lipid particle)
   Genes: Hanpo2_16477 or Hanpo2_99867 or Hanpo2_16477
   Note: Included by getModelFromHomology

519. TAG lipase (1-18:0, 2-16:1, 3-18:1), lipid particle (r_3275), EC 3.1.1.-, 3.1.1.3
   triglyceride (1-18:0, 2-16:1, 3-18:1) + H2O -> H+ + oleate + diglyceride (1-18:0, 2-16:1)  (lipid particle)
   Genes: Hanpo2_16477 or Hanpo2_99867 or Hanpo2_16477
   Note: Included by getModelFromHomology

520. TAG lipase (1-18:1, 2-16:1, 3-16:0), lipid particle (r_3276), EC 3.1.1.-, 3.1.1.3
   triglyceride (1-18:1, 2-16:1, 3-16:0) + H2O -> H+ + palmitate + diglyceride (1-18:1, 2-16:1)  (lipid particle)
   Genes: Hanpo2_16477 or Hanpo2_99867 or Hanpo2_16477
   Note: Included by getModelFromHomology

521. TAG lipase (1-18:1, 2-16:1, 3-16:1), lipid particle (r_3277), EC 3.1.1.-, 3.1.1.3
   triglyceride (1-18:1, 2-16:1, 3-16:1) + H2O -> H+ + palmitoleate + diglyceride (1-18:1, 2-16:1)  (lipid particle)
   Genes: Hanpo2_16477 or Hanpo2_99867 or Hanpo2_16477
   Note: Included by getModelFromHomology

522. TAG lipase (1-18:1, 2-16:1, 3-18:0), lipid particle (r_3278), EC 3.1.1.-, 3.1.1.3
   triglyceride (1-18:1, 2-16:1, 3-18:0) + H2O -> H+ + stearate + diglyceride (1-18:1, 2-16:1)  (lipid particle)
   Genes: Hanpo2_16477 or Hanpo2_99867 or Hanpo2_16477
   Note: Included by getModelFromHomology

523. TAG lipase (1-18:1, 2-16:1, 3-18:1), lipid particle (r_3279), EC 3.1.1.-, 3.1.1.3
   triglyceride (1-18:1, 2-16:1, 3-18:1) + H2O -> H+ + oleate + diglyceride (1-18:1, 2-16:1)  (lipid particle)
   Genes: Hanpo2_16477 or Hanpo2_99867 or Hanpo2_16477
   Note: Included by getModelFromHomology

524. TAG lipase (1-16:0, 2-18:1, 3-16:0), lipid particle (r_3280), EC 3.1.1.-, 3.1.1.3
   triglyceride (1-16:0, 2-18:1, 3-16:0) + H2O -> H+ + palmitate + diglyceride (1-16:0, 2-18:1)  (lipid particle)
   Genes: Hanpo2_16477 or Hanpo2_16495 or Hanpo2_99867
   Note: Included by getModelFromHomology

525. TAG lipase (1-16:0, 2-18:1, 3-16:1), lipid particle (r_3281), EC 3.1.1.-, 3.1.1.3
   triglyceride (1-16:0, 2-18:1, 3-16:1) + H2O -> H+ + palmitoleate + diglyceride (1-16:0, 2-18:1)  (lipid particle)
   Genes: Hanpo2_16477 or Hanpo2_99867 or Hanpo2_16477
   Note: Included by getModelFromHomology

526. TAG lipase (1-16:0, 2-18:1, 3-18:0), lipid particle (r_3282), EC 3.1.1.-, 3.1.1.3
   triglyceride (1-16:0, 2-18:1, 3-18:0) + H2O -> H+ + stearate + diglyceride (1-16:0, 2-18:1)  (lipid particle)
   Genes: Hanpo2_16477 or Hanpo2_99867 or Hanpo2_16477
   Note: Included by getModelFromHomology

527. TAG lipase (1-16:0, 2-18:1, 3-18:1), lipid particle (r_3283), EC 3.1.1.-, 3.1.1.3
   triglyceride (1-16:0, 2-18:1, 3-18:1) + H2O -> H+ + oleate + diglyceride (1-16:0, 2-18:1)  (lipid particle)
   Genes: Hanpo2_16477 or Hanpo2_99867 or Hanpo2_16477
   Note: Included by getModelFromHomology

528. TAG lipase (1-16:1, 2-18:1, 3-16:0), lipid particle (r_3284), EC 3.1.1.-, 3.1.1.3
   triglyceride (1-16:1, 2-18:1, 3-16:0) + H2O -> H+ + palmitate + diglyceride (1-16:1, 2-18:1)  (lipid particle)
   Genes: Hanpo2_16477 or Hanpo2_99867 or Hanpo2_16477
   Note: Included by getModelFromHomology

529. TAG lipase (1-16:1, 2-18:1, 3-16:1), lipid particle (r_3285), EC 3.1.1.-, 3.1.1.3
   triglyceride (1-16:1, 2-18:1, 3-16:1) + H2O -> H+ + palmitoleate + diglyceride (1-16:1, 2-18:1)  (lipid particle)
   Genes: Hanpo2_16477 or Hanpo2_99867 or Hanpo2_16477
   Note: Included by getModelFromHomology

530. TAG lipase (1-16:1, 2-18:1, 3-18:0), lipid particle (r_3286), EC 3.1.1.-, 3.1.1.3
   triglyceride (1-16:1, 2-18:1, 3-18:0) + H2O -> H+ + stearate + diglyceride (1-16:1, 2-18:1)  (lipid particle)
   Genes: Hanpo2_16477 or Hanpo2_99867 or Hanpo2_16477
   Note: Included by getModelFromHomology

531. TAG lipase (1-16:1, 2-18:1, 3-18:1), lipid particle (r_3287), EC 3.1.1.-, 3.1.1.3
   triglyceride (1-16:1, 2-18:1, 3-18:1) + H2O -> H+ + oleate + diglyceride (1-16:1, 2-18:1)  (lipid particle)
   Genes: Hanpo2_16477 or Hanpo2_99867 or Hanpo2_16477
   Note: Included by getModelFromHomology

532. TAG lipase (1-18:0, 2-18:1, 3-16:0), lipid particle (r_3288), EC 3.1.1.-, 3.1.1.3
   triglyceride (1-18:0, 2-18:1, 3-16:0) + H2O -> H+ + palmitate + diglyceride (1-18:0, 2-18:1)  (lipid particle)
   Genes: Hanpo2_16477 or Hanpo2_16495 or Hanpo2_99867
   Note: Included by getModelFromHomology

533. TAG lipase (1-18:0, 2-18:1, 3-16:1), lipid particle (r_3289), EC 3.1.1.-, 3.1.1.3
   triglyceride (1-18:0, 2-18:1, 3-16:1) + H2O -> H+ + palmitoleate + diglyceride (1-18:0, 2-18:1)  (lipid particle)
   Genes: Hanpo2_16477 or Hanpo2_99867 or Hanpo2_16477
   Note: Included by getModelFromHomology

534. TAG lipase (1-18:0, 2-18:1, 3-18:0), lipid particle (r_3290), EC 3.1.1.-, 3.1.1.3
   triglyceride (1-18:0, 2-18:1, 3-18:0) + H2O -> H+ + stearate + diglyceride (1-18:0, 2-18:1)  (lipid particle)
   Genes: Hanpo2_16477 or Hanpo2_16495 or Hanpo2_99867
   Note: Included by getModelFromHomology

535. TAG lipase (1-18:0, 2-18:1, 3-18:1), lipid particle (r_3291), EC 3.1.1.-, 3.1.1.3
   triglyceride (1-18:0, 2-18:1, 3-18:1) + H2O -> H+ + oleate + diglyceride (1-18:0, 2-18:1)  (lipid particle)
   Genes: Hanpo2_16477 or Hanpo2_99867 or Hanpo2_16477
   Note: Included by getModelFromHomology

536. TAG lipase (1-18:1, 2-18:1, 3-16:0), lipid particle (r_3292), EC 3.1.1.-, 3.1.1.3
   triglyceride (1-18:1, 2-18:1, 3-16:0) + H2O -> H+ + palmitate + diglyceride (1-18:1, 2-18:1)  (lipid particle)
   Genes: Hanpo2_16477 or Hanpo2_16495 or Hanpo2_99867
   Note: Included by getModelFromHomology

537. TAG lipase (1-18:1, 2-18:1, 3-16:1), lipid particle (r_3293), EC 3.1.1.-, 3.1.1.3
   triglyceride (1-18:1, 2-18:1, 3-16:1) + H2O -> H+ + palmitoleate + diglyceride (1-18:1, 2-18:1)  (lipid particle)
   Genes: Hanpo2_16477 or Hanpo2_99867 or Hanpo2_16477
   Note: Included by getModelFromHomology

538. TAG lipase (1-18:1, 2-18:1, 3-18:0), lipid particle (r_3294), EC 3.1.1.-, 3.1.1.3
   triglyceride (1-18:1, 2-18:1, 3-18:0) + H2O -> H+ + stearate + diglyceride (1-18:1, 2-18:1)  (lipid particle)
   Genes: Hanpo2_16477 or Hanpo2_16495 or Hanpo2_99867
   Note: Included by getModelFromHomology

539. TAG lipase (1-18:1, 2-18:1, 3-18:1), lipid particle (r_3295), EC 3.1.1.-, 3.1.1.3
   triglyceride (1-18:1, 2-18:1, 3-18:1) + H2O -> H+ + oleate + diglyceride (1-18:1, 2-18:1)  (lipid particle)
   Genes: Hanpo2_16477 or Hanpo2_16495 or Hanpo2_99867
   Note: Included by getModelFromHomology

540. PC phospholipase A2 (1-16:0, 2-16:1), lipid particle (r_3316), EC 3.1.1.3
   H2O + phosphatidylcholine (1-16:0, 2-16:1) -> H+ + palmitoleate + 1-acylglycerophosphocholine (16:0)  (lipid particle)
   Genes: Hanpo2_16477
   Note: Included by getModelFromHomology

541. PC phospholipase A2 (1-16:1, 2-16:1), lipid particle (r_3317), EC 3.1.1.3
   H2O + phosphatidylcholine (1-16:1, 2-16:1) -> H+ + palmitoleate + 1-acylglycerophosphocholine (16:1)  (lipid particle)
   Genes: Hanpo2_16477
   Note: Included by getModelFromHomology

542. PC phospholipase A2 (1-18:0, 2-16:1), lipid particle (r_3318), EC 3.1.1.3
   H2O + phosphatidylcholine (1-18:0, 2-16:1) -> H+ + palmitoleate + 1-acylglycerophosphocholine (18:0)  (lipid particle)
   Genes: Hanpo2_16477
   Note: Included by getModelFromHomology

543. PC phospholipase A2 (1-18:1, 2-16:1), lipid particle (r_3319), EC 3.1.1.3
   H2O + phosphatidylcholine (1-18:1, 2-16:1) -> H+ + palmitoleate + 1-acylglycerophosphocholine (18:1)  (lipid particle)
   Genes: Hanpo2_16477
   Note: Included by getModelFromHomology

544. PC phospholipase A2 (1-16:0, 2-18:1), lipid particle (r_3320), EC 3.1.1.3
   H2O + phosphatidylcholine (1-16:0, 2-18:1) -> H+ + oleate + 1-acylglycerophosphocholine (16:0)  (lipid particle)
   Genes: Hanpo2_16477
   Note: Included by getModelFromHomology

545. PC phospholipase A2 (1-16:1, 2-18:1), lipid particle (r_3321), EC 3.1.1.3
   H2O + phosphatidylcholine (1-16:1, 2-18:1) -> H+ + oleate + 1-acylglycerophosphocholine (16:1)  (lipid particle)
   Genes: Hanpo2_16477
   Note: Included by getModelFromHomology

546. PC phospholipase A2 (1-18:0, 2-18:1), lipid particle (r_3322), EC 3.1.1.3
   H2O + phosphatidylcholine (1-18:0, 2-18:1) -> H+ + oleate + 1-acylglycerophosphocholine (18:0)  (lipid particle)
   Genes: Hanpo2_16477
   Note: Included by getModelFromHomology

547. PC phospholipase A2 (1-18:1, 2-18:1), lipid particle (r_3323), EC 3.1.1.3
   H2O + phosphatidylcholine (1-18:1, 2-18:1) -> H+ + oleate + 1-acylglycerophosphocholine (18:1)  (lipid particle)
   Genes: Hanpo2_16477
   Note: Included by getModelFromHomology

548. PE phospholipase A2 (1-16:0, 2-16:1), lipid particle (r_3324), EC 3.1.1.3
   H2O + phosphatidylethanolamine (1-16:0, 2-16:1) -> H+ + palmitoleate + 1-acylglycerophosphoethanolamine (16:0)  (lipid particle)
   Genes: Hanpo2_16477 or Hanpo2_16847
   Note: Included by getModelFromHomology

549. PE phospholipase A2 (1-16:1, 2-16:1), lipid particle (r_3325), EC 3.1.1.3
   H2O + phosphatidylethanolamine (1-16:1, 2-16:1) -> H+ + palmitoleate + 1-acylglycerophosphoethanolamine (16:1)  (lipid particle)
   Genes: Hanpo2_16477 or Hanpo2_16847
   Note: Included by getModelFromHomology

550. PE phospholipase A2 (1-18:0, 2-16:1), lipid particle (r_3326), EC 3.1.1.3
   H2O + phosphatidylethanolamine (1-18:0, 2-16:1) -> H+ + palmitoleate + 1-acylglycerophosphoethanolamine (18:0)  (lipid particle)
   Genes: Hanpo2_16477 or Hanpo2_16847
   Note: Included by getModelFromHomology

551. PE phospholipase A2 (1-18:1, 2-16:1), lipid particle (r_3327), EC 3.1.1.3
   H2O + phosphatidylethanolamine (1-18:1, 2-16:1) -> H+ + palmitoleate + 1-acylglycerophosphoethanolamine (18:1)  (lipid particle)
   Genes: Hanpo2_16477 or Hanpo2_16847
   Note: Included by getModelFromHomology

552. PE phospholipase A2 (1-16:0, 2-18:1), lipid particle (r_3328), EC 3.1.1.3
   H2O + phosphatidylethanolamine (1-16:0, 2-18:1) -> H+ + oleate + 1-acylglycerophosphoethanolamine (16:0)  (lipid particle)
   Genes: Hanpo2_16477 or Hanpo2_17449 or Hanpo2_98096
   Note: Included by getModelFromHomology

553. PE phospholipase A2 (1-16:1, 2-18:1), lipid particle (r_3329), EC 3.1.1.3
   H2O + phosphatidylethanolamine (1-16:1, 2-18:1) -> H+ + oleate + 1-acylglycerophosphoethanolamine (16:1)  (lipid particle)
   Genes: Hanpo2_16477 or Hanpo2_16847
   Note: Included by getModelFromHomology

554. PE phospholipase A2 (1-18:0, 2-18:1), lipid particle (r_3330), EC 3.1.1.3
   H2O + phosphatidylethanolamine (1-18:0, 2-18:1) -> H+ + oleate + 1-acylglycerophosphoethanolamine (18:0)  (lipid particle)
   Genes: Hanpo2_16477 or Hanpo2_17449 or Hanpo2_98096
   Note: Included by getModelFromHomology

555. PE phospholipase A2 (1-18:1, 2-18:1), lipid particle (r_3331), EC 3.1.1.3
   H2O + phosphatidylethanolamine (1-18:1, 2-18:1) -> H+ + oleate + 1-acylglycerophosphoethanolamine (18:1)  (lipid particle)
   Genes: Hanpo2_16477 or Hanpo2_17449 or Hanpo2_98096
   Note: Included by getModelFromHomology

556. glycerol-3-phosphate dehydrogenase (fad) (r_0490), EC 1.1.5.3
   FAD + glycerol 3-phosphate -> dihydroxyacetone phosphate + FADH2  (mitochondrion)
   Genes: Hanpo2_16889
   Note: Included by getModelFromHomology

557. glycerol-3-phosphate dehydrogenase (NAD) (r_0492), EC 1.1.1.8
   dihydroxyacetone phosphate + H+ + NADH -> glycerol 3-phosphate + NAD  (mitochondrion)
   Genes: Hanpo2_16566
   Note: Included by getModelFromHomology